Organism: Niastella koreensis GR20-10, genome GCF_000246855.1 (Bacteroidota); 9 of 9 orthologous groups of one pathway present.

- NadB, Aspartate oxidase (COG0029; EC 1.4.3.16): NIAKO_RS32875 (WP_014222816.1, 535 aa)
- NadA, Quinolinate synthase (COG0379; EC 2.5.1.72): NIAKO_RS31210 (WP_014222475.1, 336 aa)
- NadC, Nicotinate-nucleotide pyrophosphorylase (COG0157; EC 2.4.2.19): NIAKO_RS33800 (WP_014222998.1, 284 aa)
- PncB, Nicotinate phosphoribosyltransferase (COG1488; EC 6.3.4.21): NIAKO_RS28940 (WP_014222021.1, 479 aa)
- NadD, Nicotinate mononucleotide adenylyltransferase (COG1057; EC 2.7.7.18): NIAKO_RS31175 (WP_014222467.1, 190 aa)
- NadE, NAD+ synthase (COG0171; EC 6.3.1.5): NIAKO_RS27970 (WP_014221823.1, 571 aa)
- NadR, Nicotinamide mononucleotide adenylyltransferase (COG1056; EC 2.7.7.1): NIAKO_RS01410 (WP_014216597.1, 331 aa), NIAKO_RS38255 (WP_014222022.1, 298 aa)
- PncC, Nicotinamide mononucleotide deamidase (COG1546; EC 3.5.1.42): NIAKO_RS15375 (WP_014219373.1, 178 aa), NIAKO_RS21650 (WP_014220587.1, 418 aa)
- NadR3, Ribosylnicotinamide kinase (COG3172; EC 2.7.1.22): NIAKO_RS01410 (WP_014216597.1, 331 aa), NIAKO_RS31060 (WP_014222445.1, 175 aa)

Pathway or system: NAD biosynthesis.
